Oxidative phosphorylation - Labeo rohita (rohu)
KEGG pathway lroh00190
Organism: Labeo rohita (rohu) (Eukaryotes > Animals > Fishes > Cypriniformes)
Derived from the reference map by orthology, which does not show that the pathway is active here.
Class: Metabolism > Energy metabolism

## Reactions
- Succinate + Quinone => Fumarate + Hydroquinone. Quinone + Succinate <=> Hydroquinone + Fumarate (R02164, EC 1.3.5.1). Catalysed by succinate dehydrogenase (ubiquinone) flavoprotein subunit: sdha (127182009); succinate dehydrogenase (ubiquinone) iron-sulfur subunit: 127154834, sdhb (127157364); succinate dehydrogenase (ubiquinone) cytochrome b560 subunit: sdhc (127177351); succinate dehydrogenase (ubiquinone) membrane anchor subunit: sdhda (127164874), sdhdb (127176854).
- Ubiquinone + NADH + H+ => Ubiquinol + NAD+. Ubiquinone + NADH + H+ + 4 H+ <=> Ubiquinol + NAD+ + 4 H+ (R11945, EC 7.1.1.2). Catalysed by NADH-ubiquinone oxidoreductase chain 1: ND1 (12079590); NADH-ubiquinone oxidoreductase chain 2: ND2 (12079591); NADH-ubiquinone oxidoreductase chain 3: ND3 (12079597); NADH-ubiquinone oxidoreductase chain 4: ND4 (12079585); NADH-ubiquinone oxidoreductase chain 4L: ND4L (12079588); NADH-ubiquinone oxidoreductase chain 5: ND5 (12079586); NADH-ubiquinone oxidoreductase chain 6: ND6 (12079587); NADH dehydrogenase (ubiquinone) Fe-S protein 1: ndufs1 (127166587); NADH dehydrogenase (ubiquinone) Fe-S protein 2: ndufs2 (127168794); NADH dehydrogenase (ubiquinone) Fe-S protein 3: ndufs3 (127167647); NADH dehydrogenase (ubiquinone) Fe-S protein 7: ndufs7 (127173407); NADH dehydrogenase (ubiquinone) Fe-S protein 8: ndufs8a (127167001), ndufs8b (127176329); NADH dehydrogenase (ubiquinone) flavoprotein 1: ndufv1 (127182022); NADH dehydrogenase (ubiquinone) flavoprotein 2: ndufv2 (127178965).
- Ubiquinone + Succinate <=> Ubiquinol + Fumarate (R13223, EC 1.3.5.1). Catalysed by succinate dehydrogenase (ubiquinone) flavoprotein subunit: sdha; succinate dehydrogenase (ubiquinone) iron-sulfur subunit: 127154834, sdhb.

## Other genes on the map
- CYTB (12079589): ubiquinol-cytochrome c reductase cytochrome b subunit [K00412]
- cyc1 (127167356): ubiquinol-cytochrome c reductase cytochrome c1 subunit [K00413]
- uqcrc1 (127166820): cytochrome b-c1 complex subunit 1, mitochondrial [K00414]
- 127161388: cytochrome b-c1 complex subunit 2, mitochondrial [K00415]
- uqcrc2b (127174353): cytochrome b-c1 complex subunit 2, mitochondrial isoform X1 [K00415]
- uqcrh (127166260): ubiquinol-cytochrome c reductase subunit 6 [K00416]
- uqcrb (127182130): ubiquinol-cytochrome c reductase subunit 7 [K00417]
- uqcrq (127176398): ubiquinol-cytochrome c reductase subunit 8 [K00418]
- uqcr10 (127152019): ubiquinol-cytochrome c reductase subunit 9 [K00419]
- uqcr11 (127173989): ubiquinol-cytochrome c reductase subunit 10 [K00420]
- ppa2 (127172337): inorganic pyrophosphatase [K01507; EC 3.6.1.1]
- ppa1a (127173798): inorganic pyrophosphatase [K01507; EC 3.6.1.1]
- ppa1b (127175655): inorganic pyrophosphatase [K01507; EC 3.6.1.1]
- ATP8 (12079594): F-type H+-transporting ATPase subunit 8 [K02125]
- ATP6 (12079595): F-type H+-transporting ATPase subunit a [K02126]
- atp5pb (127170086): F-type H+-transporting ATPase subunit b [K02127]
- atp5mc1 (127163452): F-type H+-transporting ATPase subunit c [K02128]
- atp5mc3b (127167127): F-type H+-transporting ATPase subunit c [K02128]
- atp5mc3a (127171379): F-type H+-transporting ATPase subunit c [K02128]
- atp5meb (127165827): F-type H+-transporting ATPase subunit e [K02129]
- atp5mf (127163285): F-type H+-transporting ATPase subunit f [K02130]
- atp5pf (127168322): F-type H+-transporting ATPase subunit 6 [K02131]
- atp5f1a (127152080): F-type H+-transporting ATPase subunit alpha [K02132]
- atp5f1b (127172848): F-type H+-transporting ATPase subunit beta [K02133; EC 7.1.2.2]
- atp5f1d (127153970): F-type H+-transporting ATPase subunit delta [K02134]
- atp5f1e (127166620): F-type H+-transporting ATPase subunit epsilon [K02135]
- atp5f1c (127163930): F-type H+-transporting ATPase subunit gamma [K02136]
- atp5po (127159990): F-type H+-transporting ATPase subunit O [K02137]
- atp5pd (127163107): F-type H+-transporting ATPase subunit d [K02138]
- atp5mg (127165327): F-type H+-transporting ATPase subunit g [K02140]
- atp6v1h (127176051): V-type H+-transporting ATPase subunit H [K02144]
- atp6v1ab (127156004): V-type H+-transporting ATPase subunit A [K02145; EC 7.1.2.2]
- atp6v1aa (127166160): V-type H+-transporting ATPase subunit A [K02145; EC 7.1.2.2]
- atp6v0d1 (127168974): V-type H+-transporting ATPase subunit d [K02146]
- atp6v1b2b (127172434): V-type proton ATPase subunit B, brain isoform [K02147]
- atp6v1b2a (127179521): V-type proton ATPase subunit B, kidney isoform [K02147]
- atp6v1c1a (127179059): V-type H+-transporting ATPase subunit C [K02148]
- atp6v1c2 (127179955): V-type H+-transporting ATPase subunit C [K02148]
- atp6v1c1b (127182237): V-type H+-transporting ATPase subunit C [K02148]
- atp6v1d (127182863): V-type H+-transporting ATPase subunit D [K02149]
- atp6v1e1a (127156835): V-type H+-transporting ATPase subunit E [K02150]
- atp6v1e1b (127164001): V-type H+-transporting ATPase subunit E [K02150]
- atp6v1f (127164461): V-type H+-transporting ATPase subunit F [K02151]
- atp6v1g1 (127164997): V-type H+-transporting ATPase subunit G [K02152]
- atp6v0e2 (127162488): V-type H+-transporting ATPase subunit e [K02153]
- atp6v0e1 (127176591): V-type H+-transporting ATPase subunit e [K02153]
- atp6v0a1a (127155539): V-type proton ATPase 116 kDa subunit a isoform X1 [K02154]
- atp6v0a1b (127155651): V-type proton ATPase 116 kDa subunit a isoform X1 [K02154]
- si:ch73-173p19.2 (127155822): V-type proton ATPase 116 kDa subunit a 1 isoform X1 [K02154]
- tcirg1b (127161704): T cell immune regulator 1, ATPase H+ transporting V0 subunit a3b [K02154]
- atp6v0a2b (127166130): V-type proton ATPase 116 kDa subunit a isoform X1 [K02154]
- tcirg1a (127166804): V-type proton ATPase 116 kDa subunit a 3 [K02154]
- atp6v0a2a (127172361): V-type proton ATPase 116 kDa subunit a 2 isoform X1 [K02154]
- atp6v0cb (127155469): V-type H+-transporting ATPase 16kDa proteolipid subunit [K02155]
- atp6v0ca (127163240): V-type H+-transporting ATPase 16kDa proteolipid subunit [K02155]
- COX1 (12079592): cytochrome c oxidase subunit 1 [K02256; EC 7.1.1.9]
- cox10 (127174033): heme o synthase [K02257; EC 2.5.1.141]
- cox11 (127173743): cytochrome c oxidase assembly protein subunit 11 [K02258]
- cox15 (127175237): heme a synthase [K02259; EC 1.17.99.9]
- 127170462: cytochrome c oxidase assembly protein subunit 17 [K02260]
- COX2 (12079593): cytochrome c oxidase subunit 2 [K02261]
- COX3 (12079596): cytochrome c oxidase subunit 3 [K02262]
- 127170001: cytochrome c oxidase subunit 5B, mitochondrial [K02265]
- 127156066: cytochrome c oxidase subunit 6B1 [K02267]
- 127179005: cytochrome c oxidase subunit 6B1 [K02267]
- 127175585: cytochrome c oxidase subunit 6C-1-like [K02268]
- 127152029: cytochrome c oxidase subunit 7b [K02271]
- 127164867: cytochrome c oxidase subunit 7c [K02272]
- 127151942: cytochrome c oxidase subunit 8 [K02273]
- 127156798: cytochrome c oxidase subunit 8 [K02273]
- si:dkey-85n7.8 (127183190): cytochrome c oxidase subunit 8 [K02273]
- atp6v0b (127182378): V-type H+-transporting ATPase 21kDa proteolipid subunit [K03661]
- atp6ap1a (127155144): V-type H+-transporting ATPase S1 subunit [K03662]
- atp6ap1b (127155182): V-type H+-transporting ATPase S1 subunit [K03662]
- ndufs4 (127165817): NADH dehydrogenase (ubiquinone) Fe-S protein 4 [K03937]
- ndufs5 (127181354): NADH dehydrogenase (ubiquinone) Fe-S protein 5 [K03938]
- ndufs6 (127181342): NADH dehydrogenase (ubiquinone) Fe-S protein 6 [K03939]
- ndufa1 (127176244): NADH dehydrogenase (ubiquinone) 1 alpha subcomplex subunit 1 [K03945]
- ndufa2 (127152021): NADH dehydrogenase (ubiquinone) 1 alpha subcomplex subunit 2 [K03946]
- ndufa3 (127178028): NADH dehydrogenase (ubiquinone) 1 alpha subcomplex subunit 3 [K03947]
- coxfa4a (127163238): NADH dehydrogenase (ubiquinone) 1 alpha subcomplex subunit 4 [K03948]
- 127167248: NADH dehydrogenase (ubiquinone) 1 alpha subcomplex subunit 4 [K03948]
- ndufa4l2a (127170471): NADH dehydrogenase (ubiquinone) 1 alpha subcomplex subunit 4 [K03948]
- coxfa4b (127173732): NADH dehydrogenase (ubiquinone) 1 alpha subcomplex subunit 4 [K03948]
- ndufa5 (127164147): NADH dehydrogenase (ubiquinone) 1 alpha subcomplex subunit 5 [K03949]
- ndufa6 (127162256): NADH dehydrogenase (ubiquinone) 1 alpha subcomplex subunit 6 [K03950]
- ndufa7 (127169299): NADH dehydrogenase (ubiquinone) 1 alpha subcomplex subunit 7 [K03951]
- ndufa8 (127172324): NADH dehydrogenase (ubiquinone) 1 alpha subcomplex subunit 8 [K03952]
- ndufa9a (127156477): NADH dehydrogenase (ubiquinone) 1 alpha subcomplex subunit 9 [K03953]
- ndufa10 (127171406): NADH dehydrogenase (ubiquinone) 1 alpha subcomplex subunit 10 [K03954]
- ndufab1b (127162932): NADH dehydrogenase (ubiquinone) 1 alpha/beta subcomplex 1, acyl-carrier protein [K03955]
- ndufab1a (127171350): NADH dehydrogenase (ubiquinone) 1 alpha/beta subcomplex 1, acyl-carrier protein [K03955]
- ndufa11 (127172783): NADH dehydrogenase (ubiquinone) 1 alpha subcomplex subunit 11 [K03956]
- ndufb2 (127163771): NADH dehydrogenase (ubiquinone) 1 beta subcomplex subunit 2 [K03958]
- ndufb3 (127171393): NADH dehydrogenase (ubiquinone) 1 beta subcomplex subunit 3 [K03959]
- ndufb4 (127155750): NADH dehydrogenase (ubiquinone) 1 beta subcomplex subunit 4 [K03960]
- ndufb5 (127166980): NADH dehydrogenase (ubiquinone) 1 beta subcomplex subunit 5 [K03961]
- ndufb6 (127164338): NADH dehydrogenase (ubiquinone) 1 beta subcomplex subunit 6 [K03962]
- ndufb7 (127178086): NADH dehydrogenase (ubiquinone) 1 beta subcomplex subunit 7 [K03963]
- ndufb8 (127173650): NADH dehydrogenase (ubiquinone) 1 beta subcomplex subunit 8 [K03964]
- ndufb9 (127179133): NADH dehydrogenase (ubiquinone) 1 beta subcomplex subunit 9 [K03965]
- ndufb10 (127155706): NADH dehydrogenase (ubiquinone) 1 beta subcomplex subunit 10 [K03966]
- ndufc1 (127176327): NADH dehydrogenase (ubiquinone) 1 subunit C1 [K03967]
- ndufc2 (127176839): NADH dehydrogenase (ubiquinone) 1 subunit C2 [K03968]
- 127167387: cytochrome c [K08738]
- ndufb11 (127169413): NADH dehydrogenase (ubiquinone) 1 beta subcomplex subunit 11 [K11351]
- ndufa12 (127163732): NADH dehydrogenase (ubiquinone) 1 alpha subcomplex subunit 12 [K11352]
- ndufa13 (127183376): NADH dehydrogenase (ubiquinone) 1 alpha subcomplex subunit 13 [K11353]
- lhpp (127173888): phospholysine phosphohistidine inorganic pyrophosphate phosphatase [K11725; EC 3.6.1.1, 3.1.3.-]

## Modules complete in this genome
- NADH:ubiquinone oxidoreductase, mitochondria (M00142)
- NADH dehydrogenase (ubiquinone) Fe-S protein/flavoprotein complex, mitochondria (M00143)
- NADH dehydrogenase (ubiquinone) 1 alpha subcomplex (M00146)
- Succinate dehydrogenase (ubiquinone) (M00148)
- Cytochrome bc1 complex respiratory unit (M00151)
- F-type ATPase, eukaryotes (M00158)
- V-type ATPase, eukaryotes (M00160)
